MapMan bin: RNA processing > messenger ribonucleoparticle (mRNP) export > TREX/THO mRNP trafficking complex > THO subcomplex > component THOC7
Species: Trochodendron aralioides
Database: MapMan bin assignment (PLAZA 5.0)
Identifier: 16.10.1.1.6
Parent bin: RNA processing > messenger ribonucleoparticle (mRNP) export > TREX/THO mRNP trafficking complex > THO subcomplex

Genes assigned to this bin (1):
- TAR374G0042
